One subsystem of EMBL GEMs Xenorhabdus cabanillasii JM26, a genome-scale metabolic model of Xenorhabdus cabanillasii JM26: 126 reactions and 65 genes.
The model file names no subsystems; reactions are grouped by the subsystem or pathway that their identifiers have in BiGG, VMH, KEGG or MetaCyc, so a group may be only a fragment of its pathway.

reaction | equation | compartment | EC | gene rule | PMID
2',3'-cyclic-nucleotide phosphodiesterase (UMP) (periplasm) | 2',3'-Cyclic UMP + H2O -> 3'-UMP + H+ | periplasm | 3.1.4.16 | WP_038268049.1 | -
3'-nucleotidase (UMP) (periplasm) | 3'-UMP + H2O -> Phosphate + Uridine | periplasm | 3.1.3.6 | WP_038268049.1 | -
2',3'-cyclic-nucleotide phosphodiesterase (CMP) (periplasm) | 2',3'-Cyclic CMP + H2O -> 3'-cmp + H+ | periplasm | 3.1.4.16 | WP_038268049.1 | -
3'-nucleotidase (CMP) (periplasm) | 3'-cmp + H2O -> Cytidine + Phosphate | periplasm | 3.1.3.6 | WP_038268049.1 | -
2',3'-cyclic-nucleotide phosphodiesterase (AMP) (periplasm) | 2',3'-Cyclic AMP + H2O -> 3'-AMP + H+ | periplasm | 3.1.4.16 | WP_038268049.1 | -
3'-nucleotidase (AMP) (periplasm) | 3'-AMP + H2O -> Adenosine + Phosphate | periplasm | 3.1.3.6 | WP_038268049.1 | -
2',3'-cyclic-nucleotide phosphodiesterase (GMP) (periplasm) | 2',3'-Cyclic GMP + H2O -> 3'-GMP + H+ | periplasm | 3.1.4.16 | WP_038268049.1 | -
3'-nucleotidase (GMP) (periplasm) | 3'-GMP + H2O -> Guanosine + Phosphate | periplasm | 3.1.3.6 | WP_038268049.1 | -
Adenylate kinase | AMP + ATP <-> 2 ADP | cytosol | 2.7.4.3 | WP_038262279.1 | -
Adentylate kinase (GTP) | AMP + GTP <-> ADP + GDP | cytosol | 2.7.4.4 | WP_038262279.1 | -
Adenylate cyclase | ATP -> CAMP + Diphosphate | cytosol | 4.6.1.1 | WP_038267184.1 | -
3',5'-cyclic-nucleotide phosphodiesterase | CAMP + H2O -> AMP + H+ | cytosol | 3.1.4.53 | WP_038259831.1 or WP_038268625.1 | -
ADPribose diphosphatase | ADPribose + H2O -> AMP + 2 H+ + Alpha-D-Ribose 5-phosphate | cytosol | 3.6.1.13 | WP_038259830.1 or WP_038260037.1 | -
Ap4A synthetase | 2 ATP + H+ -> P1,P4-Bis(5'-adenosyl) tetraphosphate + Diphosphate | cytosol | 2.7.7 | WP_038270101.1 | -
Ap4A hydrolase | P1,P4-Bis(5'-adenosyl) tetraphosphate + H2O -> 2 ADP + 2 H+ | cytosol | 3.6.1.41 | WP_038259840.1 | -
ATP amine hydrolysis (spontaneous) | ATP + H+ + H2O -> ITP + Ammonium | cytosol | 3.5.4.18 | none (spontaneous) | -
Adentylate kinase (ITP) | AMP + ITP <-> ADP + IDP | cytosol | - | WP_038262279.1 | -
Nucleoside-triphosphatase (ITP) | H2O + ITP -> H+ + IDP + Phosphate | cytosol | 3.6.1.5 | WP_038268256.1 or WP_038269672.1 | -
Nucleoside triphosphate pyrophosphorylase (itp) | H2O + ITP -> H+ + IMP + Diphosphate | cytosol | 3.6.1.8 | WP_038263322.1 | -
5'-nucleotidase (IMP) | H2O + IMP -> Inosine + Phosphate | cytosol | 3.1.3.5 | WP_038262292.1 or WP_038269116.1 | -
Insosine kinase | ATP + Inosine -> ADP + H+ + IMP | cytosol | 2.7.1.73 | WP_038262288.1 | -
Purine-nucleoside phosphorylase (Inosine) | Inosine + Phosphate <-> Hypoxanthine + Alpha-D-Ribose 1-phosphate | cytosol | 2.4.2.15 | WP_038264550.1 | -
Hypoxanthine phosphoribosyltransferase (Hypoxanthine) | Hypoxanthine + 5-Phospho-alpha-D-ribose 1-diphosphate -> IMP + Diphosphate | cytosol | 2.4.2.8 | WP_038261922.1 or WP_038263228.1 | -
Purine-nucleoside phosphorylase (Deoxyinosine) | Deoxyinosine + Phosphate <-> 2-Deoxy-D-ribose 1-phosphate + Hypoxanthine | cytosol | 2.4.2.4 | WP_038264550.1 | -
Deoxyuridine phosphorylase | Deoxyuridine + Phosphate <-> 2-Deoxy-D-ribose 1-phosphate + Uracil | cytosol | 2.4.2.4 | WP_038264550.1 or WP_084766472.1 | -
Purine-nucleoside phosphorylase (Deoxyadenosine) | Deoxyadenosine + Phosphate <-> 2-Deoxy-D-ribose 1-phosphate + Adenine | cytosol | 2.4.2.1 | WP_038264550.1 | -
Purine-nucleoside phosphorylase (Deoxyguanosine) | Deoxyguanosine + Phosphate <-> 2-Deoxy-D-ribose 1-phosphate + Guanine | cytosol | 2.4.2.4 | WP_038264550.1 | -
Thymidine phosphorylase | Phosphate + Thymidine <-> 2-Deoxy-D-ribose 1-phosphate + Thymine | cytosol | 2.4.2.4 | WP_084766472.1 | -
Guanine phosphoribosyltransferase | Guanine + 5-Phospho-alpha-D-ribose 1-diphosphate -> GMP + Diphosphate | cytosol | 2.4.2.8 | WP_038261922.1 or WP_038263228.1 | -
Guanylate kinase (GMP:ATP) | ATP + GMP <-> ADP + GDP | cytosol | 2.7.4.8 | WP_038259332.1 | -
5'-nucleotidase (GMP) | GMP + H2O -> Guanosine + Phosphate | cytosol | 3.1.3.5 | WP_038262292.1 or WP_038269116.1 | -
Guanosine kinase | ATP + Guanosine -> ADP + GMP + H+ | cytosol | 2.7.1.73 | WP_038262288.1 | -
Purine-nucleoside phosphorylase (Guanosine) | Guanosine + Phosphate <-> Guanine + Alpha-D-Ribose 1-phosphate | cytosol | 2.4.2.15 | WP_038264550.1 | -
Purine-nucleoside phosphorylase (Adenosine) | Adenosine + Phosphate <-> Adenine + Alpha-D-Ribose 1-phosphate | cytosol | 2.4.2.1 | WP_038264550.1 | -
Adenine phosphoribosyltransferase | Adenine + 5-Phospho-alpha-D-ribose 1-diphosphate -> AMP + Diphosphate | cytosol | 2.4.2.8 | WP_038262267.1 | -
Purine-nucleoside phosphorylase (Xanthosine) | Phosphate + Xanthosine <-> Alpha-D-Ribose 1-phosphate + Xanthine | cytosol | 2.4.2.1 | WP_038264550.1 | -
Pyrimidine-nucleoside phosphorylase (uracil) | Phosphate + Uridine <-> Alpha-D-Ribose 1-phosphate + Uracil | cytosol | 2.4.2.3 | WP_038262124.1 | -
Uracil phosphoribosyltransferase | 5-Phospho-alpha-D-ribose 1-diphosphate + Uracil -> Diphosphate + UMP | cytosol | 2.4.2.9 | WP_038269806.1 | -
5'-nucleotidase (UMP) | H2O + UMP -> Phosphate + Uridine | cytosol | 3.1.3.5 | WP_038262292.1 or WP_038267200.1 or WP_038269116.1 | -
Uridine kinase (GTP:Uridine) | GTP + Uridine -> GDP + H+ + UMP | cytosol | 2.7.1.48 | WP_038264425.1 | -
UMP kinase | ATP + UMP <-> ADP + UDP | cytosol | 2.7.4.4 | WP_038259380.1 or WP_038269279.1 | -
Xanthine phosphoribosyltransferase | 5-Phospho-alpha-D-ribose 1-diphosphate + Xanthine -> Diphosphate + Xanthosine 5'-phosphate | cytosol | 2.4.2.8 | WP_038263228.1 | -
5'-nucleotidase (XMP) | H2O + Xanthosine 5'-phosphate -> Phosphate + Xanthosine | cytosol | 3.1.3.5 | WP_038262292.1 or WP_038269116.1 | -
Cytosine deaminase | Cytosine + H+ + H2O -> Ammonium + Uracil | cytosol | 3.5.4.1 | WP_072022049.1 | -
Cytidylate kinase (CMP) | ATP + CMP <-> ADP + CDP | cytosol | 2.7.4.25 | WP_038269279.1 | -
Nucleoside-diphosphate kinase (ATP:CDP) | ATP + CDP <-> ADP + CTP | cytosol | 2.7.4.6 | WP_038262279.1 or WP_038267883.1 | -
Nucleoside-triphosphatase (CTP) | CTP + H2O -> CDP + H+ + Phosphate | cytosol | 3.6.1.5 | WP_038268256.1 | -
Ribonucleoside-diphosphate reductase (CDP) | CDP + Reduced thioredoxin -> DCDP + H2O + Oxidized thioredoxin | cytosol | 1.17.4.1 | WP_038268524.1 or (WP_038261104.1 and WP_038261106.1) or (WP_038261104.1 and WP_038261106.1 and WP_038268524.1) | -
Cytidylate kinase (dCMP) | ATP + DCMP <-> ADP + DCDP | cytosol | 2.7.4.25 | WP_038269279.1 | -
Nucleoside-diphosphate kinase (ATP:dCDP) | ATP + DCDP <-> ADP + DCTP | cytosol | 2.7.4.6 | WP_038262279.1 or WP_038267883.1 | -
DCTP deaminase | DCTP + H+ + H2O -> DUTP + Ammonium | cytosol | 3.5.4.13 | WP_038264428.1 | -
DUTP diphosphatase | DUTP + H2O -> DUMP + H+ + Diphosphate | cytosol | 3.6.1.23 | WP_038263464.1 | -
5'-nucleotidase (dUMP) | DUMP + H2O -> Deoxyuridine + Phosphate | cytosol | 3.1.3.89 | WP_038262292.1 or WP_038267200.1 or WP_038268206.1 or WP_038269116.1 | -
Deoxyuridine kinase (ATP:Deoxyuridine) | ATP + Deoxyuridine -> ADP + DUMP + H+ | cytosol | 2.7.1.21 | WP_038270160.1 | -
Thymidylate synthase | DUMP + 5,10-Methylenetetrahydrofolate -> 7,8-Dihydrofolate + DTMP | cytosol | 2.1.1.45 | WP_038259855.1 | -
DTMP kinase | ATP + DTMP <-> ADP + DTDP | cytosol | 2.7.4.9 | WP_038260329.1 | -
Nucleoside-diphosphate kinase (ATP:dTDP) | ATP + DTDP <-> ADP + DTTP | cytosol | 2.7.4.6 | WP_038262279.1 or WP_038267883.1 | -
Nucleoside triphosphate pyrophosphorylase (dttp) | DTTP + H2O -> DTMP + H+ + Diphosphate | cytosol | 3.6.1.19 | WP_038259290.1 | -
5'-nucleotidase (dTMP) | DTMP + H2O -> Phosphate + Thymidine | cytosol | 3.1.3.89 | WP_038262292.1 or WP_038267200.1 or WP_038268206.1 or WP_038269116.1 | -
Thymidine kinase (ATP:thymidine) | ATP + Thymidine -> ADP + DTMP + H+ | cytosol | 2.7.1.21 | WP_038270160.1 | -
Uridylate kinase (dUMP) | ATP + DUMP <-> ADP + DUDP | cytosol | 2.7.4.9 | WP_038259380.1 | -
Nucleoside-diphosphate kinase (ATP:dUDP) | ATP + DUDP <-> ADP + DUTP | cytosol | 2.7.4.6 | WP_038262279.1 or WP_038267883.1 | -
Nucleoside triphosphate pyrophosphorylase (dctp) | DCTP + H2O -> DCMP + H+ + Diphosphate | cytosol | 3.6.1.65 | WP_038259290.1 or WP_038263297.1 | -
5'-nucleotidase (dCMP) | DCMP + H2O -> Deoxycytidine + Phosphate | cytosol | 3.1.3.89 | WP_038262292.1 or WP_038268206.1 or WP_038269116.1 | -
Deoxycytidine deaminase | Deoxycytidine + H+ + H2O -> Deoxyuridine + Ammonium | cytosol | 3.5.4.5 | WP_038264410.1 or WP_038268022.1 | -
Nucleoside triphosphate pyrophosphorylase (ctp) | CTP + H2O -> CMP + H+ + Diphosphate | cytosol | 3.6.1.8 | WP_038259290.1 or WP_038263297.1 | -
Ribonucleoside triphosphate reductase  CTP | CTP + Reduced thioredoxin -> DCTP + H2O + Oxidized thioredoxin | cytosol | 1.17.4.2 | WP_084766426.1 | -
Ribonucleoside-triphosphate reductase (CTP) (flavodoxin) | CTP + Flavodoxin (reduced) - obsolete -> DCTP + H2O + Flavodoxin (oxidized) - obsolete | cytosol | - | (WP_038259895.1 and WP_084766426.1) or (WP_038270096.1 and WP_084766426.1) or (WP_038259895.1 and WP_038261571.1 and WP_038261685.1 and WP_084766426.1) or (WP_038261571.1 and WP_038261685.1 and WP_038270096.1 and WP_084766426.1) | -
Ribonucleoside-triphosphate reductase (CTP) (flavodoxin) | CTP + 2 Flavodoxin reduced + 2 H+ -> DCTP + 2 Flavodoxin semi oxidized + H2O | cytosol | - | (WP_038259895.1 and WP_084766426.1) or (WP_038270096.1 and WP_084766426.1) or (WP_038259895.1 and WP_038261571.1 and WP_038261685.1 and WP_084766426.1) or (WP_038261571.1 and WP_038261685.1 and WP_038270096.1 and WP_084766426.1) | -
Diguanylate cyclase | 2 GTP -> 2 Diphosphate + Cyclic diguanosine monophosphate | cytosol | - | WP_038259316.1 or WP_038261742.1 or WP_038261805.1 or WP_038269502.1 or WP_038269680.1 or WP_038269968.1 or WP_038269971.1 or WP_051502645.1 | -
GTP amine hydrolysis (spontaneous) | GTP + H+ + H2O -> Ammonium + XTP | cytosol | - | none (spontaneous) | -
Nucleoside triphosphate pyrophosphorylase (xtp) | H2O + XTP -> H+ + Diphosphate + Xanthosine 5'-phosphate | cytosol | 3.6.1.66 | WP_038263322.1 | -
Linear diguanylate phosphodiesterase | H2O + 5-Phosphoguanylyl(3->5)guanosine -> 2 GMP + H+ | cytosol | - | - | -
Malonic semialdehyde reductase | H+ + Malonate semialdehyde + NADPH -> 3-Hydroxypropanoate + NADP+ | cytosol | 1.1.1.298 | WP_038262484.1 | -
Nucleoside-diphosphate kinase (ATP:GDP) | ATP + GDP <-> ADP + GTP | cytosol | 2.7.4.6 | WP_038262279.1 or WP_038267883.1 | -
Nucleoside-diphosphate kinase (ATP:UDP) | ATP + UDP <-> ADP + UTP | cytosol | 2.7.4.6 | WP_038262279.1 or WP_038267883.1 | -
Nucleoside triphosphate pyrophosphorylase (utp) | H2O + UTP -> H+ + Diphosphate + UMP | cytosol | 3.6.1.8 | WP_038259290.1 | -
Ribonucleoside triphosphate reductase  UTP | Reduced thioredoxin + UTP -> DUTP + H2O + Oxidized thioredoxin | cytosol | 1.17.4.2 | WP_084766426.1 | -
Ribonucleoside-triphosphate reductase (UTP) (flavodoxin) | UTP + Flavodoxin (reduced) - obsolete -> DUTP + H2O + Flavodoxin (oxidized) - obsolete | cytosol | - | (WP_038259895.1 and WP_084766426.1) or (WP_038270096.1 and WP_084766426.1) or (WP_038259895.1 and WP_038261571.1 and WP_038261685.1 and WP_084766426.1) or (WP_038261571.1 and WP_038261685.1 and WP_038270096.1 and WP_084766426.1) | -
Ribonucleoside-triphosphate reductase (UTP) (flavodoxin) | 2 Flavodoxin reduced + 2 H+ + UTP -> DUTP + 2 Flavodoxin semi oxidized + H2O | cytosol | - | (WP_038259895.1 and WP_084766426.1) or (WP_038270096.1 and WP_084766426.1) or (WP_038259895.1 and WP_038261571.1 and WP_038261685.1 and WP_084766426.1) or (WP_038261571.1 and WP_038261685.1 and WP_038270096.1 and WP_084766426.1) | -
Nicotinate-nucleotide adenylyltransferase | ATP + H+ + Nicotinate D-ribonucleotide <-> Deamino-NAD+ + Diphosphate | cytosol | 2.7.7.18 | WP_051502220.1 | -
5'-nucleotidase (XMP) | H2O + Xanthosine 5'-phosphate -> Phosphate + Xanthosine | periplasm | 3.1.3.5 | WP_038260156.1 or WP_038262292.1 or WP_038269291.1 | -
5'-nucleotidase (IMP) | H2O + IMP -> Inosine + Phosphate | periplasm | 3.1.3.5 | WP_038260156.1 or WP_038262292.1 or WP_038269291.1 | -
5'-nucleotidase (dIMP) (periplasm) | DIMP + H2O -> Deoxyinosine + Phosphate | periplasm | - | WP_038260156.1 or WP_038262292.1 or WP_038269291.1 | -
5'-nucleotidase (dUMP) | DUMP + H2O -> Deoxyuridine + Phosphate | periplasm | 3.1.3.89 | WP_038260156.1 or WP_038262292.1 or WP_038269291.1 | -
5'-nucleotidase (UMP) | H2O + UMP -> Phosphate + Uridine | periplasm | 3.1.3.5 | WP_038260156.1 or WP_038262292.1 or WP_038269291.1 | -
5'-nucleotidase (dCMP) | DCMP + H2O -> Deoxycytidine + Phosphate | periplasm | 3.1.3.89 | WP_038260156.1 or WP_038262292.1 or WP_038269291.1 | -
5'-nucleotidase (CMP) | CMP + H2O -> Cytidine + Phosphate | cytosol | 3.1.3.91 | WP_038262292.1 or WP_038269116.1 | -
Cytidine deaminase | Cytidine + H+ + H2O -> Ammonium + Uridine | cytosol | 3.5.4.5 | WP_038264410.1 or WP_038268022.1 | -
Cytidine kinase (GTP) | Cytidine + GTP -> CMP + GDP + H+ | cytosol | 2.7.1.48 | WP_038264425.1 | -
5'-nucleotidase (CMP) | CMP + H2O -> Cytidine + Phosphate | periplasm | 3.1.3.91 | WP_038260156.1 or WP_038262292.1 or WP_038269291.1 | -
5'-nucleotidase (dTMP) | DTMP + H2O -> Phosphate + Thymidine | periplasm | 3.1.3.89 | WP_038260156.1 or WP_038262292.1 or WP_038269291.1 | -
5'-nucleotidase (dAMP) | DAMP + H2O -> Deoxyadenosine + Phosphate | periplasm | 3.1.3.89 | WP_038260156.1 or WP_038262292.1 or WP_038269291.1 | -
5'-nucleotidase (AMP) | AMP + H2O -> Adenosine + Phosphate | cytosol | 3.1.3.5 | WP_038262292.1 or WP_038269116.1 | -
Adenosine deaminase | Adenosine + H+ + H2O -> Inosine + Ammonium | cytosol | 3.5.4.4 | WP_038262515.1 or WP_038268160.1 | -
Adenosine kinase | Adenosine + ATP -> ADP + AMP + H+ | cytosol | 2.7.1.74 | WP_038262279.1 | -
5'-nucleotidase (AMP) | AMP + H2O -> Adenosine + Phosphate | periplasm | 3.1.3.5 | WP_038260156.1 or WP_038262292.1 or WP_038269291.1 | -
5'-nucleotidase (dGMP) | DGMP + H2O -> Deoxyguanosine + Phosphate | periplasm | 3.1.3.89 | WP_038260156.1 or WP_038262292.1 or WP_038269291.1 | -
5'-nucleotidase (GMP) | GMP + H2O -> Guanosine + Phosphate | periplasm | 3.1.3.5 | WP_038260156.1 or WP_038262292.1 or WP_038269291.1 | -
Nucleoside-triphosphatase (GTP) | GTP + H2O -> GDP + H+ + Phosphate | cytosol | 3.6.5.6 | WP_038268256.1 | -
Nucleoside-triphosphatase (GTP) (periplasm) | GTP + H2O -> GDP + H+ + Phosphate | periplasm | 3.6.5.6 | - | -
Nucleoside triphosphate pyrophosphorylase (gtp) | GTP + H2O -> GMP + H+ + Diphosphate | cytosol | 3.6.1.8 | WP_038259290.1 or WP_038263297.1 or WP_038269990.1 | -
Nucleoside triphosphate pyrophosphorylase (atp) | ATP + H2O -> AMP + H+ + Diphosphate | cytosol | 3.6.1.8 | WP_038259290.1 | -
Nucleoside triphosphate tripolyhydrolase | GTP + H2O -> Guanosine + Inorganic triphosphate | cytosol | - | WP_038259282.1 | -
Ribonucleoside-diphosphate reductase (ADP) | ADP + Reduced thioredoxin -> DADP + H2O + Oxidized thioredoxin | cytosol | 1.17.4.1 | WP_038268524.1 or (WP_038261104.1 and WP_038261106.1) or (WP_038261104.1 and WP_038261106.1 and WP_038268524.1) | -
Deoxyadenylate kinase | ATP + DAMP <-> ADP + DADP | cytosol | 2.7.4.3 | WP_038259819.1 or WP_038262279.1 | -
Nucleoside-diphosphate kinase (ATP:dADP) | ATP + DADP <-> ADP + DATP | cytosol | 2.7.4.6 | WP_038262279.1 or WP_038267883.1 | -
DATP amine hydrolysis (spontaneous) | DATP + H+ + H2O -> DITP + Ammonium | cytosol | - | none (spontaneous) | -
Nucleoside triphosphate pyrophosphorylase (ditp) | DITP + H2O -> DIMP + H+ + Diphosphate | cytosol | 3.6.1.66 | WP_038263322.1 | -
5'-nucleotidase (dIMP) | DIMP + H2O -> Deoxyinosine + Phosphate | cytosol | - | WP_038268206.1 or WP_038269116.1 | -
Nucleoside triphosphate pyrophosphorylase (datp) | DATP + H2O -> DAMP + H+ + Diphosphate | cytosol | 3.6.1.19 | WP_038259290.1 or WP_038269370.1 | -
5'-nucleotidase (dAMP) | DAMP + H2O -> Deoxyadenosine + Phosphate | cytosol | 3.1.3.89 | WP_038262292.1 or WP_038268206.1 or WP_038269116.1 | -
Deoxyadenosine deaminase | Deoxyadenosine + H+ + H2O -> Deoxyinosine + Ammonium | cytosol | 3.5.4.4 | WP_038262515.1 or WP_038268160.1 | -
Ribonucleoside-diphosphate reductase (GDP) | GDP + Reduced thioredoxin -> DGDP + H2O + Oxidized thioredoxin | cytosol | 1.17.4.1 | WP_038268524.1 or (WP_038261104.1 and WP_038261106.1) or (WP_038261104.1 and WP_038261106.1 and WP_038268524.1) | -
Deoxyguanylate kinase (dGMP:ATP) | ATP + DGMP <-> ADP + DGDP | cytosol | 2.7.4.8 | WP_038259332.1 | -
Nucleoside-diphosphate kinase (ATP:dGDP) | ATP + DGDP <-> ADP + DGTP | cytosol | 2.7.4.6 | WP_038262279.1 or WP_038267883.1 | -
Nucleoside triphosphate pyrophosphorylase (dgtp) | DGTP + H2O -> DGMP + H+ + Diphosphate | cytosol | 3.6.1.19 | WP_038259290.1 or WP_038263297.1 or WP_038269990.1 | -
5'-nucleotidase (dGMP) | DGMP + H2O -> Deoxyguanosine + Phosphate | cytosol | 3.1.3.89 | WP_038262292.1 or WP_038268206.1 or WP_038269116.1 | -
Nucleoside triphosphate tripolyhydrolase | DGTP + H2O -> Deoxyguanosine + Inorganic triphosphate | cytosol | 3.1.5.1 | WP_038259282.1 | -
Ribonucleoside-diphosphate reductase (UDP) | Reduced thioredoxin + UDP -> DUDP + H2O + Oxidized thioredoxin | cytosol | 1.17.4.1 | WP_038268524.1 or (WP_038261104.1 and WP_038261106.1) or (WP_038261104.1 and WP_038261106.1 and WP_038268524.1) | -
Ribonucleoside triphosphate reductase  ATP | ATP + Reduced thioredoxin -> DATP + H2O + Oxidized thioredoxin | cytosol | 1.17.4.2 | WP_084766426.1 | -
Ribonucleoside-triphosphate reductase (ATP) (flavodoxin) | ATP + Flavodoxin (reduced) - obsolete -> DATP + H2O + Flavodoxin (oxidized) - obsolete | cytosol | - | (WP_038259895.1 and WP_084766426.1) or (WP_038270096.1 and WP_084766426.1) or (WP_038259895.1 and WP_038261571.1 and WP_038261685.1 and WP_084766426.1) or (WP_038261571.1 and WP_038261685.1 and WP_038270096.1 and WP_084766426.1) | -
Ribonucleoside-triphosphate reductase (ATP) (flavodoxin) | ATP + 2 Flavodoxin reduced + 2 H+ -> DATP + 2 Flavodoxin semi oxidized + H2O | cytosol | - | (WP_038259895.1 and WP_084766426.1) or (WP_038270096.1 and WP_084766426.1) or (WP_038259895.1 and WP_038261571.1 and WP_038261685.1 and WP_084766426.1) or (WP_038261571.1 and WP_038261685.1 and WP_038270096.1 and WP_084766426.1) | -
Ribonucleoside triphosphate reductase  GTP | GTP + Reduced thioredoxin -> DGTP + H2O + Oxidized thioredoxin | cytosol | 1.17.4.2 | WP_084766426.1 | -
Ribonucleoside-triphosphate reductase (GTP) (flavodoxin) | GTP + Flavodoxin (reduced) - obsolete -> DGTP + H2O + Flavodoxin (oxidized) - obsolete | cytosol | - | (WP_038259895.1 and WP_084766426.1) or (WP_038270096.1 and WP_084766426.1) or (WP_038259895.1 and WP_038261571.1 and WP_038261685.1 and WP_084766426.1) or (WP_038261571.1 and WP_038261685.1 and WP_038270096.1 and WP_084766426.1) | -
Ribonucleoside-triphosphate reductase (GTP) (flavodoxin) | 2 Flavodoxin reduced + GTP + 2 H+ -> DGTP + 2 Flavodoxin semi oxidized + H2O | cytosol | - | (WP_038259895.1 and WP_084766426.1) or (WP_038270096.1 and WP_084766426.1) or (WP_038259895.1 and WP_038261571.1 and WP_038261685.1 and WP_084766426.1) or (WP_038261571.1 and WP_038261685.1 and WP_038270096.1 and WP_084766426.1) | -

Genes: WP_038268049.1, WP_038262515.1, WP_038268160.1, WP_038262279.1, WP_038267184.1, WP_038259830.1, WP_038260037.1, WP_038262267.1, WP_038259840.1, WP_038270101.1, WP_072022049.1, WP_038264410.1, WP_038268022.1, WP_038264425.1, WP_038269279.1, WP_038259819.1, WP_038264428.1, WP_038259332.1, WP_038259316.1, WP_038261742.1, WP_038261805.1, WP_038269502.1, WP_038269680.1, WP_038269968.1, WP_038269971.1, WP_051502645.1, WP_038260329.1, WP_038270160.1, WP_038264550.1, WP_084766472.1, WP_038263464.1, WP_038262288.1, WP_038261922.1, WP_038263228.1, WP_038262484.1, WP_038267883.1, WP_051502220.1, WP_038262292.1, WP_038267200.1, WP_038268206.1, WP_038269116.1, WP_038260156.1, WP_038269291.1, WP_038268256.1, WP_038269672.1, WP_038259290.1, WP_038263297.1, WP_038269990.1, WP_038263322.1, WP_038269370.1, WP_038259282.1, WP_038259831.1, WP_038268625.1, WP_038262124.1, WP_038268524.1, WP_038261104.1, WP_038261106.1, WP_084766426.1, WP_038259895.1, WP_038270096.1, WP_038261571.1, WP_038261685.1, WP_038259855.1, WP_038259380.1, WP_038269806.1

Subsystem: Nucleotide Salvage Pathway